Organism: Constantimarinum furrinae. Proteins placed by automatic annotation (unreviewed entries).

Sub-pathway: XMP from IMP
Step 1 of 1: IMP dehydrogenase (EC 1.1.1.205). Genes: guaB (ALE3EI_0062, A0A7G8PQN7)
  IMP + NAD(+) + H2O = XMP + NADH + H(+) [RHEA:11708]

Pathway: XMP biosynthesis via de novo pathway (purine metabolism) in Constantimarinum furrinae.
